Two-component system - Sutcliffiella horikoshii
KEGG pathway bhk02020
Organism: Sutcliffiella horikoshii (Prokaryotes > Bacteria > Bacilli > Sutcliffiella)
Derived from the reference map by orthology, which does not show that the pathway is active here.
Class: Environmental Information Processing > Signal transduction

Interactions and regulation (reference wiring, genes placed by orthology)
  Key: -> activation, -| inhibition, => induced expression, =| repressed expression, --- binding, -+- dissociation, ..> indirect effect, -/- lost interaction, ... state change.
  Orthophosphate is linked to B4U37_16590 [phoR] (relation type not given)
  B4U37_16590 [phoR] -> B4U37_16595 [phoB1] (phosphorylation)
  B4U37_16595 [phoB1] => B4U37_11065 [ALP]
  B4U37_19300 [degS] -> B4U37_19295 [degU] (phosphorylation)
  Bacitracin/Ramoplanin A2/Vancomycin is linked to B4U37_06465 [liaS]/B4U37_17845 [liaS] (relation type not given)
  B4U37_06465 [liaS]/B4U37_17845 [liaS] -> B4U37_06470 [liaR]/B4U37_17840 [liaR] (phosphorylation)
  B4U37_06470 [liaR]/B4U37_17840 [liaR] => B4U37_17860 [liaI]; B4U37_17855 [liaH]; B4U37_06465 [liaS]/B4U37_17845 [liaS]; B4U37_06470 [liaR]/B4U37_17840 [liaR]
  B4U37_10935 [desK] -> B4U37_10930 [desR] (phosphorylation)
  B4U37_10930 [desR] => B4U37_04555 [FAD6]
  Oxygen is linked to B4U37_13065 [resE] (relation type not given)
  B4U37_13065 [resE] -> B4U37_13070 [resD] (phosphorylation)
  B4U37_13070 [resD] => B4U37_09225 [COX15]
  B4U37_21450 [vicK] -> B4U37_21455 [vicR] (phosphorylation)
  Acetoacetate is linked to B4U37_04080 [atoS] (relation type not given)
  Bacitracin is linked to B4U37_21165 [bceS] (relation type not given)
  B4U37_21165 [bceS] -> B4U37_21160 [bceR] (phosphorylation)
  B4U37_21160 [bceR] => B4U37_21170 [bceA]/B4U37_03650 [bceA]; B4U37_21175 [bceB]/B4U37_03655 [bceB]
  B4U37_18895 [rpoN] => B4U37_16045 [pilA]
  the complex of B4U37_05095 [cheA]/B4U37_10065 [cheA] + B4U37_01210 [mcp] group (B4U37_01210 [mcp], B4U37_11965 [mcp], B4U37_20430 [mcp], B4U37_20705 [mcp], B4U37_17090 [mcp]) + B4U37_10070 [cheW]/B4U37_13875 [cheW] -> B4U37_10015 [cheY]/B4U37_10515 [cheY]; B4U37_10060 [cheB]; B4U37_08865 [cheV] (phosphorylation)
  B4U37_10060 [cheB] -| B4U37_01210 [mcp] group (demethylation)
  B4U37_07465 [cheR]/B4U37_05100 [cheR]/B4U37_12810 [cheR] -> B4U37_01210 [mcp] group (methylation)
  B4U37_04285 [arlS] -> B4U37_04280 [arlR] (phosphorylation)
  B4U37_04150 [kinB] group (B4U37_04150 [kinB], B4U37_05510 [kinB], B4U37_05660 [kinB], B4U37_08240 [kinB]) -> B4U37_20520 [spo0F] (phosphorylation)
  B4U37_20520 [spo0F] -> B4U37_15935 [spo0B] (phosphorylation)
  B4U37_15935 [spo0B] -> B4U37_14125 [spo0A] (phosphorylation)
  B4U37_08175 [kinA] -> B4U37_20520 [spo0F] (phosphorylation)
  B4U37_07740 [kinE]/B4U37_18810 [kinE]/B4U37_15150 [kinE] -> B4U37_20520 [spo0F]; B4U37_14125 [spo0A] (phosphorylation)
  Magnesium cation/Citrate is linked to B4U37_10985 [citS] (relation type not given)
  B4U37_10985 [citS] -> B4U37_10980 [citT] (phosphorylation)
  B4U37_12075 [lytS] -> B4U37_12080 [lytT] (phosphorylation)
  B4U37_03950 [natK] -> B4U37_03955 [natR] (phosphorylation)
  B4U37_03955 [natR] => the complex of B4U37_03965 [natA] + B4U37_03970 [natB]
  B4U37_19720 [yesM] -> B4U37_04535 [yesN]/B4U37_19715 [yesN]/B4U37_05455 [yesN] (phosphorylation)
  B4U37_19270 [flgM] -| B4U37_10085 [fliA]

Genes
  B4U37_16590: PAS domain-containing sensor histidine kinase [K07636; EC 2.7.13.3]
  B4U37_16595: DNA-binding response regulator [K07658]
  B4U37_11065: alkaline phosphatase [K01077; EC 3.1.3.1]
  B4U37_15070: phosphate ABC transporter phosphate-binding protein [K02040]
  B4U37_04175: serine protease [K04771; EC 3.4.21.107]
  B4U37_19230: flagellin [K02406]
  B4U37_10085: FliA/WhiG family RNA polymerase sigma factor [K02405]
  B4U37_17010: motility protein A [K02556]
  B4U37_10960: transporter [K07793]
  B4U37_10965: hypothetical protein [K07794]
  B4U37_10970: tricarboxylic transport TctC [K07795]
  B4U37_13065: PAS domain-containing sensor histidine kinase [K07651; EC 2.7.13.3]
  B4U37_13070: DNA-binding response regulator [K07775]
  B4U37_09225: heme A synthase [K02259; EC 1.17.99.9]
  B4U37_21450: cell wall metabolism sensor histidine kinase WalK [K07652; EC 2.7.13.3]
  B4U37_21455: DNA-binding response regulator [K07668]
  B4U37_00005: chromosomal replication initiation protein DnaA [K02313]
  B4U37_21165: histidine kinase [K11629; EC 2.7.13.3]
  B4U37_21160: DNA-binding response regulator [K11630]
  B4U37_21170: bacitracin ABC transporter ATP-binding protein [K11631]
  B4U37_03650: bacitracin ABC transporter ATP-binding protein [K11631]
  B4U37_21175: bacitracin ABC transporter permease [K11632]
  B4U37_03655: ABC transporter permease [K11632]
  B4U37_02425: hypothetical protein [K07260; EC 3.4.17.14]
  B4U37_11855: peptidase M15 [K07260; EC 3.4.17.14]
  B4U37_07545: vancomycin resistance protein [K18346]
  B4U37_04285: hypothetical protein [K18940; EC 2.7.13.3]
  B4U37_04280: DNA-binding response regulator [K18941]
  B4U37_08175: hypothetical protein [K02491; EC 2.7.13.3]
  B4U37_04150: two-component sensor histidine kinase [K07697; EC 2.7.13.3]
  B4U37_05510: sporulation kinase [K07697; EC 2.7.13.3]
  B4U37_05660: hypothetical protein [K07697; EC 2.7.13.3]
  B4U37_08240: two-component sensor histidine kinase [K07697; EC 2.7.13.3]
  B4U37_18090: kinase [K06347]
  B4U37_07740: hypothetical protein [K13533; EC 2.7.13.3]
  B4U37_18810: hypothetical protein [K13533; EC 2.7.13.3]
  B4U37_15150: sensor histidine kinase [K13533; EC 2.7.13.3]
  B4U37_20520: two-component system response regulator [K02490]
  B4U37_15935: hypothetical protein [K06375; EC 2.7.-.-]
  B4U37_14125: sporulation transcription factor Spo0A [K07699]
  B4U37_10985: ATPase [K11637; EC 2.7.13.3]
  B4U37_10980: DNA-binding response regulator [K11638]
  B4U37_16765: NAD-dependent malic enzyme [K00027; EC 1.1.1.38]
  B4U37_12075: sensor histidine kinase [K07704; EC 2.7.13.3]
  B4U37_12080: DNA-binding response regulator [K07705]
  B4U37_03950: histidine kinase [K11640; EC 2.7.13.3]
  B4U37_03955: DNA-binding response regulator [K11641]
  B4U37_03965: ABC transporter ATP-binding protein [K09697; EC 7.2.2.4]
  B4U37_03970: sodium ABC transporter permease [K09696]
  B4U37_19240: carbon storage regulator [K03563]
  B4U37_19300: histidine kinase [K07777; EC 2.7.13.3]
  B4U37_19295: DNA-binding response regulator [K07692]
  B4U37_10935: sensor histidine kinase [K07778; EC 2.7.13.3]
  B4U37_10930: DNA-binding response regulator [K07693]
  B4U37_04555: fatty acid desaturase [K10255; EC 1.14.19.23, 1.14.19.45]
  B4U37_06465: sensor histidine kinase [K11617; EC 2.7.13.3]
  B4U37_17845: two-component sensor histidine kinase [K11617; EC 2.7.13.3]
  B4U37_06470: DNA-binding response regulator [K11618]
  B4U37_17840: DNA-binding response regulator [K11618]
  B4U37_17860: flagellar basal body rod protein [K11619]
  B4U37_17855: modulator protein [K11620]
  B4U37_06460: hypothetical protein [K11622]
  B4U37_17850: cell wall-active antibiotics response protein [K11622]
  B4U37_07490: Flp family type IVb pilin [K02651]
  B4U37_07510: Flp pilus assembly protein CpaB [K02279]
  B4U37_07515: hypothetical protein [K02282]
  B4U37_07520: type II secretion system protein E [K02283; EC 7.4.2.8]
  B4U37_07525: hypothetical protein [K12510]
  B4U37_07530: hypothetical protein [K12511]
  B4U37_06845: transcriptional regulator [K04751]
  B4U37_10440: type I glutamate--ammonia ligase [K01915; EC 6.3.1.2]
  B4U37_04080: hypothetical protein [K07710; EC 2.7.13.3]
  B4U37_11950: acyl CoA:acetate/3-ketoacid CoA transferase subunit alpha [K01034; EC 2.8.3.8, 2.8.3.9]
  B4U37_11945: acyl CoA:acetate/3-ketoacid CoA transferase subunit beta [K01035; EC 2.8.3.8, 2.8.3.9]
  B4U37_20780: short-chain fatty acid transporter [K02106]
  B4U37_20575: acetyl-CoA acetyltransferase [K00626; EC 2.3.1.9]
  B4U37_13430: acetyl-CoA acetyltransferase [K00626; EC 2.3.1.9]
  B4U37_18895: RNA polymerase sigma-54 factor [K03092]
  B4U37_16045: hypothetical protein [K02650]
  B4U37_07465: hypothetical protein [K00575; EC 2.1.1.80]
  B4U37_05100: chemotaxis protein CheR [K00575; EC 2.1.1.80]
  B4U37_12810: chemotaxis protein CheR [K00575; EC 2.1.1.80]
  B4U37_01210: hypothetical protein [K03406]
  B4U37_11965: hypothetical protein [K03406]
  B4U37_20430: methyl-accepting chemotaxis protein [K03406]
  B4U37_20705: hypothetical protein [K03406]
  B4U37_17090: hypothetical protein [K03406]
  B4U37_10070: chemotaxis protein CheW [K03408]
  B4U37_13875: chemotaxis protein CheW [K03408]
  B4U37_05095: hybrid sensor histidine kinase/response regulator [K03407; EC 2.7.13.3]
  B4U37_10065: chemotaxis protein CheA [K03407; EC 2.7.13.3]
  B4U37_10015: response regulator [K03413]
  B4U37_10515: two-component system response regulator [K03413]
  B4U37_10060: chemotaxis response regulator protein-glutamate methylesterase [K03412; EC 3.1.1.61, 3.5.1.44]
  B4U37_08865: chemotaxis protein CheV [K03415]
  B4U37_13915: TRAP transporter permease DctQ [K11689]
  B4U37_09200: glutaminase A [K01425; EC 3.5.1.2]
  B4U37_19720: two-component sensor histidine kinase [K07718; EC 2.7.13.3]
  B4U37_04535: DNA-binding response regulator [K07720]
  B4U37_19715: DNA-binding response regulator [K07720]
  B4U37_05455: DNA-binding response regulator [K07720]
  B4U37_10950: cytochrome ubiquinol oxidase subunit I [K00425; EC 7.1.1.7]
  B4U37_17515: cytochrome ubiquinol oxidase subunit I [K00425; EC 7.1.1.7]
  B4U37_10955: cytochrome D ubiquinol oxidase subunit II [K00426; EC 7.1.1.7]
  B4U37_17520: hypothetical protein [K00426; EC 7.1.1.7]
  B4U37_07255: UDP-N-acetylglucosamine 2-epimerase (non-hydrolyzing) [K01791; EC 5.1.3.14]
  B4U37_19270: flagellar biosynthesis anti-sigma factor FlgM [K02398]
